A KEGG organism pathway
Organism: Neobacillus phoenicis (Prokaryotes > Bacteria > Bacilli > Neobacillus)
The steps and any description are KEGG's general ones. This genome's genes are matched to them by orthology.
Only part of this genome's gene assignments is listed here.

## Reactions
  Glycerone phosphate => D-Glyceraldehyde 3-phosphate. D-Glyceraldehyde 3-phosphate <=> Glycerone phosphate (R01015, EC 5.3.1.1). Catalysed by triosephosphate isomerase (TIM): tpiA (AA0X95_07405).

Name of this pathway: Inositol phosphate metabolism - Neobacillus phoenicis
KEGG pathway npg00562
Class: Metabolism > Carbohydrate metabolism
